MapMan bin: Phytohormone action > cytokinin > biosynthesis
Species: Trifolium pratense
Database: MapMan bin assignment (PLAZA 5.0)
Identifier: 11.4.1
Parent bin: Phytohormone action > cytokinin
Child terms with annotated genes: Phytohormone action > cytokinin > biosynthesis > adenylate isopentenyltransferase (6); Phytohormone action > cytokinin > biosynthesis > cytokinin phosphoribohydrolase (8)

Phytohormone action > cytokinin > biosynthesis > adenylate isopentenyltransferase (6):
TPR.G14193, TPR.G1569, TPR.G18810, TPR.G20132, TPR.G34560, TPR.G9723

Phytohormone action > cytokinin > biosynthesis > cytokinin phosphoribohydrolase (8):
- TPR.G30289
- TPR.G13120
- TPR.G34337
- TPR.G31862
- TPR.G24702
- TPR.G39463
- TPR.G18283
- TPR.G11511
